PpGpp biosynthesis in Actinocatenispora rupis

Class: Purine metabolism. Proteins placed by automatic annotation (unreviewed entries).

Sub-pathway: ppGpp from GTP
Step 1 of 2: GTP diphosphokinase (EC 2.7.6.5). Genes: relA (Aru02nite_05340, A0A8J3IW14)
  GTP + ATP = guanosine 3'-diphosphate 5'-triphosphate + AMP [RHEA:22088]
